Propanoyl-CoA degradation in Mycobacterium bourgelatii

Class: Metabolic intermediate metabolism. Proteins placed by automatic annotation (unreviewed entries).

Sub-pathway: succinyl-CoA from propanoyl-CoA
Step 3 of 3: methylmalonyl-CoA mutase (EC 5.4.99.2). Genes: mutA (MBOU_22520, A0A7I9YNG8)
  (R)-methylmalonyl-CoA = succinyl-CoA [RHEA:22888]
